# RNA biosynthesis > RNA polymerase I-dependent transcription > TTF1 transcription termination factor

Organism: Galdieria sulphuraria
Source: MapMan bin assignment (Mercator4 X4, Ensembl Plants 39)

Genes assigned to this bin (1):
- Gasu_15970 (Myb-like DNA-binding protein REB1)

Identifier: 15.2.6
Parent bin: RNA biosynthesis > RNA polymerase I-dependent transcription
